Organism: Aquilegia oxysepala
Source: MapMan bin assignment (PLAZA 5.0)

Genes assigned to this bin (3):
- Aqoxy2G03885
- Aqoxy5G01757
- Aqoxy7G04067_Aqoxy7G04068

MapMan bin: Protein modification > phosphorylation > TKL protein kinase superfamily > protein kinase (PERK-related)
Identifier: 18.4.1.32
Parent bin: Protein modification > phosphorylation > TKL protein kinase superfamily
